AGORA2 Lachnobacterium bovis S1b: Fructose and mannose metabolism
Organism: Lachnobacterium bovis S1b
4 reactions and 4 genes.
Reactions are grouped by the subsystem they have in other AGORA2 strains.

- D-Fructose 1-phosphate <=> Dihydroxyacetone phosphate + D-Glyceraldehyde in the cytoplasm. D-Fructose 1-Phosphate D-Glyceraldehyde-3-Phosphate-Lyase (EC 4.1.2.13), encoded by Lachnobacterium_bovis_S1b__.RAST.CDS.1314.
- ATP + D-Fructose => ADP + D-Fructose 6-phosphate + H+ in the cytoplasm. Hexokinase (D-Fructose:ATP) (EC 2.7.1.1, 2.7.1.4), encoded by Lachnobacterium_bovis_S1b__.RAST.CDS.2268.
- D-Mannose 6-phosphate <=> D-Fructose 6-phosphate in the cytoplasm. Mannose-6-Phosphate Isomerase (EC 5.3.1.8), encoded by Lachnobacterium_bovis_S1b__.RAST.CDS.2215.
- H2O + mannotriose (beta-1,4) <=> D-Galactose + Melibiose in the cytoplasm. Alpha-galactosidase (EC 3.2.1.22), encoded by Lachnobacterium_bovis_S1b__.RAST.CDS.650.

Genes: Lachnobacterium_bovis_S1b__.RAST.CDS.1314, Lachnobacterium_bovis_S1b__.RAST.CDS.2268, Lachnobacterium_bovis_S1b__.RAST.CDS.2215, Lachnobacterium_bovis_S1b__.RAST.CDS.650